Organism: Daucus carota
Source: MapMan bin assignment (PLAZA 5.0)

CDC48-NPL4-UFD1 chaperone complex (9):
DCAR_020824 DCAR_019853 DCAR_007439 DCAR_012436 DCAR_030045 DCAR_017688 DCAR_014993 DCAR_016471 DCAR_028945

Subgroup 2 (27):
DCAR_006841, DCAR_017596, DCAR_008505, DCAR_011290, DCAR_004208, DCAR_025613, DCAR_029737, DCAR_020405, DCAR_016320, DCAR_006288, DCAR_022097, DCAR_030818, DCAR_012028, DCAR_019169, DCAR_014842, DCAR_015664, DCAR_001156, DCAR_026729, DCAR_015179, DCAR_017203, DCAR_008140, DCAR_011063, DCAR_009345, DCAR_029422, DCAR_021756,
DCAR_019170, DCAR_023665

Subgroup 3 (2):
DCAR_012247, DCAR_012453

Lipid (1):
DCAR_006530

Inner nuclear (3):
DCAR_001671, DCAR_021145, DCAR_030890

MapMan bin: Protein homeostasis > ubiquitin-proteasome system > membrane-associated protein degradation
Identifier: 19.2.4
Parent bin: Protein homeostasis > ubiquitin-proteasome system
Child terms with annotated genes: Protein homeostasis > ubiquitin-proteasome system > membrane-associated protein degradation > CDC48-NPL4-UFD1 chaperone complex (9); Protein homeostasis > ubiquitin-proteasome system > membrane-associated protein degradation > ER-associated protein degradation (ERAD) (27); Protein homeostasis > ubiquitin-proteasome system > membrane-associated protein degradation > chloroplast-associated protein degradation (CHLORAD) (2); Protein homeostasis > ubiquitin-proteasome system > membrane-associated protein degradation > lipid droplet-associated protein degradation (LDAD) (1); Protein homeostasis > ubiquitin-proteasome system > membrane-associated protein degradation > inner nuclear membrane-associated protein degradation (INMAD) (3)
